Glutathione metabolism in Sphingobacterium allocomposti

Class: Sulfur metabolism. Proteins placed by automatic annotation (unreviewed entries).

Member: glutathione gamma-glutamate hydrolase (EC 3.4.19.13); gamma-glutamyltransferase (EC 2.3.2.2). Genes: BC792_12638 (A0A5S5D201)
  glutathione + H2O = L-cysteinylglycine + L-glutamate [RHEA:28807]
  an N-terminal (5-L-glutamyl)-[peptide] + an alpha-amino acid = 5-L-glutamyl amino acid + an N-terminal L-alpha-aminoacyl-[peptide] [RHEA:23904]
  an S-substituted glutathione + H2O = an S-substituted L-cysteinylglycine + L-glutamate [RHEA:59468]
